Organism: Panicum hallii
Source: MapMan bin assignment (PLAZA 5.0)

Amino acid transporter (20):
Pahal.1G375900, Pahal.2G020100, Pahal.3G047400, Pahal.3G048700, Pahal.3G048800, Pahal.3G048900, Pahal.3G049100, Pahal.3G054700, Pahal.3G274200, Pahal.4G112700, Pahal.4G112800, Pahal.4G112900, Pahal.5G067600, Pahal.5G070200, Pahal.5G070300, Pahal.6G076800, Pahal.7G186000, Pahal.7G324000, Pahal.8G057500, Pahal.8G057600

Amino acid transporter (12):
Pahal.1G023500, Pahal.3G067700, Pahal.3G070100, Pahal.3G429800, Pahal.6G020600, Pahal.6G020701, Pahal.6G020800, Pahal.6G020900, Pahal.6G021000, Pahal.6G093700, Pahal.7G179500, Pahal.7G253400

Proline transporter (2):
Pahal.2G000900, Pahal.5G049900

Amino acid transporter (4):
Pahal.1G343000 Pahal.2G085200 Pahal.7G255200 Pahal.9G034800

Auxin transporter (6):
Pahal.3G121700, Pahal.3G258300, Pahal.5G084300, Pahal.8G042500, Pahal.9G336600, Pahal.9G534400

Gamma-aminobutyric acid transporter (5):
Pahal.3G160600 Pahal.5G083600 Pahal.5G240200 Pahal.7G111000 Pahal.9G251400

Transporter (18):
Pahal.1G000900, Pahal.1G068400, Pahal.1G379300, Pahal.1G426900, Pahal.1G427000, Pahal.3G471600, Pahal.4G069200, Pahal.4G076600, Pahal.4G182800, Pahal.4G206100, Pahal.4G264300, Pahal.5G107900, Pahal.5G256800, Pahal.5G256900, Pahal.7G067900, Pahal.7G120300, Pahal.7G177700, Pahal.7G177800

MapMan bin: Solute transport > carrier-mediated transport > APC superfamily > AAAP family
Identifier: 24.2.3.4
Parent bin: Solute transport > carrier-mediated transport > APC superfamily
Child terms with annotated genes: Solute transport > carrier-mediated transport > APC superfamily > AAAP family > amino acid transporter (AAP) (20); Solute transport > carrier-mediated transport > APC superfamily > AAAP family > amino acid transporter (LHT) (12); Solute transport > carrier-mediated transport > APC superfamily > AAAP family > proline transporter (ProT) (2); Solute transport > carrier-mediated transport > APC superfamily > AAAP family > amino acid transporter (ANT) (4); Solute transport > carrier-mediated transport > APC superfamily > AAAP family > auxin transporter (AUX/LAX) (6); Solute transport > carrier-mediated transport > APC superfamily > AAAP family > gamma-aminobutyric acid transporter (GAT) (5); Solute transport > carrier-mediated transport > APC superfamily > AAAP family > solute transporter (AAAP) (18)
